Organism: Shinella kummerowiae. Proteins placed by automatic annotation (unreviewed entries).

Member: mannonate dehydratase (EC 4.2.1.8). Genes: GR138_24655 (A0A6N8SHY0), uxuA (GR138_24625, A0A6N8SIU2)
  D-mannonate = 2-dehydro-3-deoxy-D-gluconate + H2O [RHEA:20097]

Pathway: pentose and glucuronate interconversion (carbohydrate metabolism) in Shinella kummerowiae.
